MapMan bin: Coenzyme metabolism > tetrapyrrol biosynthesis > uroporphyrinogen III formation > porphobilinogen synthase
Species: Triticum turgidum
Database: MapMan bin assignment (PLAZA 5.0)
Identifier: 7.12.2.1
Parent bin: Coenzyme metabolism > tetrapyrrol biosynthesis > uroporphyrinogen III formation

Genes assigned to this bin (4):
TRITD6Bv1G045420, TRITD6Av1G032390, TRITD7Bv1G174100, TRITD7Av1G224310
